Organism: Cucumis sativus L.
Source: MapMan bin assignment (PLAZA 5.0)

Genes assigned to this bin (1):
- CsaV3_2G036030

MapMan bin: Cellular respiration > oxidative phosphorylation > NADH dehydrogenase complex > non-core modules > component NduFS6
Identifier: 2.4.1.4.5
Parent bin: Cellular respiration > oxidative phosphorylation > NADH dehydrogenase complex > non-core modules
